Inositol phosphate metabolism - Marinobacterium sp. LSUCC0821
KEGG pathway marl00562
Organism: Marinobacterium sp. LSUCC0821 (Prokaryotes > Bacteria > other Gammaproteobacteria > Marinobacterium)
Derived from the reference map by orthology, which does not show that the pathway is active here.
Only part of this genome's gene assignments is listed here.
Class: Metabolism > Carbohydrate metabolism

## Reactions
  1D-myo-Inositol 3-phosphate => myo-Inositol. 1D-myo-Inositol 3-phosphate + H2O <=> myo-Inositol + Orthophosphate (R01187, EC 3.1.3.25). Catalysed by myo-inositol-1(or 4)-monophosphatase: HH196_00675.
  Inositol 1-phosphate => myo-Inositol. Inositol 1-phosphate + H2O <=> myo-Inositol + Orthophosphate (R01185, EC 3.1.3.25). Catalysed by myo-inositol-1(or 4)-monophosphatase: HH196_00675.
  3-Oxopropanoate => Acetyl-CoA. 3-Oxopropanoate + CoA + NAD+ <=> Acetyl-CoA + CO2 + NADH + H+ (R00705, EC 1.2.1.18, 1.2.1.27). Catalysed by malonate-semialdehyde dehydrogenase (acetylating) / methylmalonate-semialdehyde dehydrogenase: HH196_06455.
  3-Oxopropanoate => Acetyl-CoA. 3-Oxopropanoate + CoA + NADP+ <=> Acetyl-CoA + CO2 + NADPH + H+ (R00706, EC 1.2.1.18). Catalysed by malonate-semialdehyde dehydrogenase (acetylating) / methylmalonate-semialdehyde dehydrogenase: HH196_06455.
  Glycerone phosphate => D-Glyceraldehyde 3-phosphate. D-Glyceraldehyde 3-phosphate <=> Glycerone phosphate (R01015, EC 5.3.1.1). Catalysed by triosephosphate isomerase (TIM): HH196_04695.
  myo-Inositol 4-phosphate => myo-Inositol. myo-Inositol 4-phosphate + H2O <=> myo-Inositol + Orthophosphate (R01186, EC 3.1.3.25). Catalysed by myo-inositol-1(or 4)-monophosphatase: HH196_00675.
